Gut microbiome atlas model msp_0617: Fructose and mannose metabolism
Organism: unclassified Sutterellaceae (metagenomic species pangenome msp_0617)
4 reactions.
The model file names no subsystems; reactions are grouped by the subsystem or pathway that their identifiers have in BiGG, VMH, KEGG or MetaCyc, so a group may be only a fragment of its pathway.

reaction | equation | compartment | EC | gene rule | PMID
Protein-N(pai)-phosphohistidine:sugar N(pai)-phosphotransferase | H+ + D-Mannose + Protein N-pros-phosphohistidine -> D-mannose-6-phosphate + Protein histidine | cytosol | 2.7.1.69 | - | -
D-Mannose 6-phosphate 1,6-phosphomutase | D-mannose-6-phosphate <-> D-Mannose1-phosphate | cytosol | 5.4.2.8 | - | -
Protein-N(pai)-phosphohistidine:sugar N(pai)-phosphotransferase | H+ + D-Fructose + Protein N-pros-phosphohistidine -> D-fructose-1-phosphate + Protein histidine | cytosol | 2.7.1.69 | - | -
D-Fructose 1-phosphate D-glyceraldehyde-3-phosphate-lyase | D-fructose-1-phosphate -> Glycerone-phosphate + D-Glyceraldehyde | cytosol | 4.1.2.13 | - | -